Organism: Ureibacillus acetophenoni. Proteins placed by automatic annotation (unreviewed entries).

Sub-pathway: CTP from cytidine
Step 1 of 3: uridine/cytidine kinase (EC 2.7.1.48). Genes: udk (SAMN05877842_102284, A0A285U4L3)
  cytidine + ATP = CMP + ADP + H(+) [RHEA:24674]
  uridine + ATP = UMP + ADP + H(+) [RHEA:16825]

Pathway: CTP biosynthesis via salvage pathway (pyrimidine metabolism) in Ureibacillus acetophenoni.
